A KEGG organism pathway
Organism: Cyphomyrmex costatus (Eukaryotes > Animals > Insects > Hymenoptera)
Genes are placed on KEGG's reference pathway by orthology. The organism may not use every step.
Only part of this genome's gene assignments is listed here.

## Reaction sequence 1
1. 1-Phosphatidyl-D-myo-inositol => 1-Phosphatidyl-1D-myo-inositol 4-phosphate. ATP + 1-Phosphatidyl-D-myo-inositol <=> ADP + 1-Phosphatidyl-1D-myo-inositol 4-phosphate (R03361, EC 2.7.1.67). Catalysed by phosphatidylinositol 4-kinase A: Pi4KIIIalpha (108773598); phosphatidylinositol 4-kinase type 2: Pi4KIIalpha (108774913); phosphatidylinositol 4-kinase B: fwd (108774489).
2. 1-Phosphatidyl-1D-myo-inositol 4-phosphate => 1-Phosphatidyl-D-myo-inositol 4,5-bisphosphate. ATP + 1-Phosphatidyl-1D-myo-inositol 4-phosphate <=> ADP + 1-Phosphatidyl-D-myo-inositol 4,5-bisphosphate (R03469, EC 2.7.1.68). Catalysed by 1-phosphatidylinositol-4-phosphate 5-kinase: PIP5K59B (108780426).
3. 1-Phosphatidyl-D-myo-inositol 4,5-bisphosphate => D-myo-Inositol 1,4,5-trisphosphate. 1-Phosphatidyl-D-myo-inositol 4,5-bisphosphate + H2O <=> D-myo-Inositol 1,4,5-trisphosphate + 1,2-Diacyl-sn-glycerol (R03435, EC 3.1.4.11). Catalysed by phosphatidylinositol phospholipase C, gamma-1: sl (108780884); phosphatidylinositol phospholipase C, epsilon: 108775263.
4. D-myo-Inositol 1,4,5-trisphosphate => 1D-myo-Inositol 1,3,4,5-tetrakisphosphate. ATP + D-myo-Inositol 1,4,5-trisphosphate <=> ADP + 1D-myo-Inositol 1,3,4,5-tetrakisphosphate (R03433, EC 2.7.1.127). Catalysed by 1D-myo-inositol-triphosphate 3-kinase: IP3K1 (108780155).

## Reaction sequence 2
1. 1D-myo-Inositol 1,3,4-trisphosphate => 1D-myo-Inositol 1,3,4,6-tetrakisphosphate. ATP + 1D-myo-Inositol 1,3,4-trisphosphate <=> ADP + 1D-myo-Inositol 1,3,4,6-tetrakisphosphate (R03429, EC 2.7.1.159). Catalysed by inositol-1,3,4-trisphosphate 5/6-kinase / inositol-tetrakisphosphate 1-kinase: 108772966.
2. 1D-myo-Inositol 1,3,4,6-tetrakisphosphate => 1D-myo-Inositol 1,3,4,5,6-pentakisphosphate. ATP + 1D-myo-Inositol 1,3,4,6-tetrakisphosphate <=> ADP + 1D-myo-Inositol 1,3,4,5,6-pentakisphosphate (R03478, EC 2.7.1.140). Catalysed by inositol-polyphosphate multikinase: Ipk2 (108778565).
3. 1D-myo-Inositol 1,3,4,5,6-pentakisphosphate => Phytic acid. Phytic acid + ADP <=> 1D-myo-Inositol 1,3,4,5,6-pentakisphosphate + ATP (R05202, EC 2.7.1.158). Catalysed by inositol-pentakisphosphate 2-kinase: 108771381.

## Reaction sequence 3 (genes listed for only part of it)
1. 1D-myo-Inositol 1,3,4,5-tetrakisphosphate => 1D-myo-Inositol 1,3,4-trisphosphate. 1D-myo-Inositol 1,3,4,5-tetrakisphosphate + H2O <=> 1D-myo-Inositol 1,3,4-trisphosphate + Orthophosphate (R03430, EC 3.1.3.56). Catalysed by inositol polyphosphate 5-phosphatase INPP5A: 108781155; inositol polyphosphate 5-phosphatase INPP5J/K: 108775925.
2. 1D-myo-Inositol 1,3,4-trisphosphate => D-myo-Inositol 3,4-bisphosphate. 1D-myo-Inositol 1,3,4-trisphosphate + H2O <=> D-myo-Inositol 3,4-bisphosphate + Orthophosphate (R03427, EC 3.1.3.57). Catalysed by inositol polyphosphate 1-phosphatase: Ipp (108771845).
3. D-myo-Inositol 3,4-bisphosphate => 1D-myo-Inositol 3-phosphate. Reaction R04372.
4. 1D-myo-Inositol 3-phosphate => myo-Inositol. Reaction R01187.

## Further reactions
1-Phosphatidyl-D-myo-inositol => Inositol 1-phosphate. 1-Phosphatidyl-D-myo-inositol + H2O <=> Inositol 1-phosphate + 1,2-Diacyl-sn-glycerol (R03332, EC 3.1.4.11). Catalysed by phosphatidylinositol phospholipase C, gamma-1: sl; phosphatidylinositol phospholipase C, epsilon: 108775263.
myo-Inositol <=> 2,4,6/3,5-Pentahydroxycyclohexanone. myo-Inositol + NAD+ <=> 2,4,6/3,5-Pentahydroxycyclohexanone + NADH + H+ (R01183, EC 1.1.1.18). Catalysed by myo-inositol 2-dehydrogenase / D-chiro-inositol 1-dehydrogenase: 108776880.
3-Oxopropanoate => Acetyl-CoA. 3-Oxopropanoate + CoA + NAD+ <=> Acetyl-CoA + CO2 + NADH + H+ (R00705, EC 1.2.1.18, 1.2.1.27). Catalysed by malonate-semialdehyde dehydrogenase (acetylating) / methylmalonate-semialdehyde dehydrogenase: 108772725.
3-Oxopropanoate => Acetyl-CoA. 3-Oxopropanoate + CoA + NADP+ <=> Acetyl-CoA + CO2 + NADPH + H+ (R00706, EC 1.2.1.18). Catalysed by malonate-semialdehyde dehydrogenase (acetylating) / methylmalonate-semialdehyde dehydrogenase: 108772725.
Glycerone phosphate => D-Glyceraldehyde 3-phosphate. D-Glyceraldehyde 3-phosphate <=> Glycerone phosphate (R01015, EC 5.3.1.1). Catalysed by triosephosphate isomerase (TIM): Tpi (108776009).
myo-Inositol => D-Glucuronate. myo-Inositol + Oxygen <=> D-Glucuronate + H2O (R01184, EC 1.13.99.1). Catalysed by inositol oxygenase: Miox (108775900).
myo-Inositol => 1-Phosphatidyl-D-myo-inositol. CDP-diacylglycerol + myo-Inositol <=> CMP + 1-Phosphatidyl-D-myo-inositol (R01802, EC 2.7.8.11). Catalysed by CDP-diacylglycerol--inositol 3-phosphatidyltransferase: Pis (108774919).
1-Phosphatidyl-D-myo-inositol => 1-Phosphatidyl-1D-myo-inositol 3-phosphate. ATP + 1-Phosphatidyl-D-myo-inositol <=> ADP + 1-Phosphatidyl-1D-myo-inositol 3-phosphate (R03362, EC 2.7.1.137, 2.7.1.154). Catalysed by phosphatidylinositol 3-kinase: Pi3K59F (108774002); phosphatidylinositol-4-phosphate 3-kinase: Pi3K68D (108776355).
1-Phosphatidyl-1D-myo-inositol 3-phosphate => 1-Phosphatidyl-D-myo-inositol. 1-Phosphatidyl-1D-myo-inositol 3-phosphate + H2O <=> 1-Phosphatidyl-D-myo-inositol + Orthophosphate (R03363, EC 3.1.3.67). Catalysed by phosphatidylinositol-3,4,5-trisphosphate 3-phosphatase and dual-specificity protein phosphatase PTEN: Pten (108782785).
Phosphatidylinositol-3,4,5-trisphosphate => 1-Phosphatidyl-D-myo-inositol 4,5-bisphosphate. Phosphatidylinositol-3,4,5-trisphosphate + H2O <=> 1-Phosphatidyl-D-myo-inositol 4,5-bisphosphate + Orthophosphate (R04513, EC 3.1.3.67). Catalysed by phosphatidylinositol-3,4,5-trisphosphate 3-phosphatase and dual-specificity protein phosphatase PTEN: Pten.
1-Phosphatidyl-D-myo-inositol 4,5-bisphosphate => 1-Phosphatidyl-1D-myo-inositol 4-phosphate. 1-Phosphatidyl-D-myo-inositol 4,5-bisphosphate + H2O <=> 1-Phosphatidyl-1D-myo-inositol 4-phosphate + Orthophosphate (R04404, EC 3.1.3.36). Catalysed by inositol polyphosphate 5-phosphatase INPP5B/F: Ocrl (108782349); inositol polyphosphate 5-phosphatase INPP5E: INPP5E (108772008); synaptojanin: Synj (108783258).
1-Phosphatidyl-1D-myo-inositol 4-phosphate => 1-Phosphatidyl-1D-myo-inositol 3,4-bisphosphate. ATP + 1-Phosphatidyl-1D-myo-inositol 4-phosphate <=> ADP + 1-Phosphatidyl-1D-myo-inositol 3,4-bisphosphate (R05795, EC 2.7.1.154). Catalysed by phosphatidylinositol-4-phosphate 3-kinase: Pi3K68D.
1-Phosphatidyl-1D-myo-inositol 3-phosphate => 1-Phosphatidyl-1D-myo-inositol 3,5-bisphosphate. ATP + 1-Phosphatidyl-1D-myo-inositol 3-phosphate <=> ADP + 1-Phosphatidyl-1D-myo-inositol 3,5-bisphosphate (R05802, EC 2.7.1.150). Catalysed by 1-phosphatidylinositol-3-phosphate 5-kinase: fab1 (108778671).
1-Phosphatidyl-1D-myo-inositol 3,5-bisphosphate => 1-Phosphatidyl-1D-myo-inositol 5-phosphate. 1-Phosphatidyl-1D-myo-inositol 3,5-bisphosphate + H2O <=> 1-Phosphatidyl-1D-myo-inositol 5-phosphate + Orthophosphate (R10928, EC 3.1.3.95). Catalysed by myotubularin-related protein 1/2: mtm (108781215); myotubularin-related protein 3/4: 108781176; myotubularin-related protein 6/7/8: Mtmr6 (108772074); myotubularin-related protein 14: EDTP (108773743).
1-Phosphatidyl-1D-myo-inositol 5-phosphate => 1-Phosphatidyl-D-myo-inositol 4,5-bisphosphate. ATP + 1-Phosphatidyl-1D-myo-inositol 5-phosphate <=> ADP + 1-Phosphatidyl-D-myo-inositol 4,5-bisphosphate (R05803, EC 2.7.1.149). Catalysed by 1-phosphatidylinositol-5-phosphate 4-kinase: PIP4K (108776118).
1-Phosphatidyl-D-myo-inositol 4,5-bisphosphate => Phosphatidylinositol-3,4,5-trisphosphate. ATP + 1-Phosphatidyl-D-myo-inositol 4,5-bisphosphate <=> ADP + Phosphatidylinositol-3,4,5-trisphosphate (R04545, EC 2.7.1.153). Catalysed by phosphatidylinositol-4,5-bisphosphate 3-kinase catalytic subunit alpha/beta/delta: Pi3K92E (108779246).
Phosphatidylinositol-3,4,5-trisphosphate => 1-Phosphatidyl-1D-myo-inositol 3,4-bisphosphate. Phosphatidylinositol-3,4,5-trisphosphate + H2O <=> 1-Phosphatidyl-1D-myo-inositol 3,4-bisphosphate + Orthophosphate (R09827, EC 3.1.3.36). Catalysed by inositol polyphosphate 5-phosphatase INPP5B/F: Ocrl; inositol polyphosphate 5-phosphatase INPP5E: INPP5E; synaptojanin: Synj.
1-Phosphatidyl-1D-myo-inositol 3,5-bisphosphate => 1-Phosphatidyl-1D-myo-inositol 3-phosphate. 1-Phosphatidyl-1D-myo-inositol 3,5-bisphosphate + H2O <=> 1-Phosphatidyl-1D-myo-inositol 3-phosphate + Orthophosphate (R12124, EC 3.1.3.-). Catalysed by phosphatidylinositol 3,5-bisphosphate 5-phosphatase: FIG4 (108783029).
1-Phosphatidyl-1D-myo-inositol 4-phosphate => 1-Phosphatidyl-D-myo-inositol. 1-Phosphatidyl-1D-myo-inositol 4-phosphate + H2O <=> 1-Phosphatidyl-D-myo-inositol + Orthophosphate (R11680, EC 3.1.3.-). Catalysed by phosphatidylinositol 4-phosphatase: Sac1 (108773440); phosphatidylinositol 4-phosphatase: sp3 (108782925).
D-myo-Inositol 1,4,5-trisphosphate => 1D-myo-Inositol 1,4-bisphosphate. D-myo-Inositol 1,4,5-trisphosphate + H2O <=> 1D-myo-Inositol 1,4-bisphosphate + Orthophosphate (R03394, EC 3.1.3.56). Catalysed by inositol polyphosphate 5-phosphatase INPP5A: 108781155; inositol polyphosphate 5-phosphatase INPP5J/K: 108775925.
1D-myo-Inositol 1,4-bisphosphate => myo-Inositol 4-phosphate. 1D-myo-Inositol 1,4-bisphosphate + H2O <=> myo-Inositol 4-phosphate + Orthophosphate (R03393, EC 3.1.3.57). Catalysed by inositol polyphosphate 1-phosphatase: Ipp.
D-myo-Inositol 1,4,5-trisphosphate => 1D-myo-Inositol 1,4,5,6-tetrakisphosphate. ATP + D-myo-Inositol 1,4,5-trisphosphate <=> ADP + 1D-myo-Inositol 1,4,5,6-tetrakisphosphate (R05800, EC 2.7.1.151). Catalysed by inositol-polyphosphate multikinase: Ipk2.
1D-myo-Inositol 1,4,5,6-tetrakisphosphate => 1D-myo-Inositol 1,3,4,5,6-pentakisphosphate. ATP + 1D-myo-Inositol 1,4,5,6-tetrakisphosphate <=> ADP + 1D-myo-Inositol 1,3,4,5,6-pentakisphosphate (R05801, EC 2.7.1.151). Catalysed by inositol-polyphosphate multikinase: Ipk2.
1D-myo-Inositol 1,3,4-trisphosphate => 1D-myo-Inositol 1,3,4,5-tetrakisphosphate. ATP + 1D-myo-Inositol 1,3,4-trisphosphate <=> ADP + 1D-myo-Inositol 1,3,4,5-tetrakisphosphate (R03428, EC 2.7.1.159). Catalysed by inositol-1,3,4-trisphosphate 5/6-kinase / inositol-tetrakisphosphate 1-kinase: 108772966.
Phytic acid => 1-Diphosinositol pentakisphosphate. ATP + Phytic acid <=> ADP + 1-Diphosinositol pentakisphosphate (R05799, EC 2.7.4.24). Catalysed by inositol-hexakisphosphate/diphosphoinositol-pentakisphosphate 1-kinase: l(1)G0196 (108777430).
5-PP-InsP5 => 1D-myo-Inositol 1,5-bis(diphosphate) 2,3,4,6-tetrakisphosphate. ATP + 5-PP-InsP5 <=> ADP + 1D-myo-Inositol 1,5-bis(diphosphate) 2,3,4,6-tetrakisphosphate (R08964, EC 2.7.4.24). Catalysed by inositol-hexakisphosphate/diphosphoinositol-pentakisphosphate 1-kinase: l(1)G0196.
1D-myo-Inositol 3,4,5,6-tetrakisphosphate <=> 1D-myo-Inositol 1,3,4,5,6-pentakisphosphate. ATP + 1D-myo-Inositol 3,4,5,6-tetrakisphosphate <=> ADP + 1D-myo-Inositol 1,3,4,5,6-pentakisphosphate (R03479, EC 2.7.1.134). Catalysed by inositol-1,3,4-trisphosphate 5/6-kinase / inositol-tetrakisphosphate 1-kinase: 108772966.
D-Glucose 6-phosphate <=> 1D-myo-Inositol 3-phosphate (R07324, EC 5.5.1.4). Catalysed by myo-inositol-1-phosphate synthase: Inos (108780343).
1D-chiro-Inositol <=> 1-Keto-D-chiro-inositol. 1D-chiro-Inositol + NAD+ <=> 1-Keto-D-chiro-inositol + NADH + H+ (R09951, EC 1.1.1.369). Catalysed by myo-inositol 2-dehydrogenase / D-chiro-inositol 1-dehydrogenase: 108776880.

The pathway described above: Inositol phosphate metabolism - Cyphomyrmex costatus
KEGG pathway ccoa00562
Class: Metabolism > Carbohydrate metabolism

## Modules complete in this genome
Inositol phosphate metabolism, PI=> PIP2 => Ins(1,4,5)P3 => Ins(1,3,4,5)P4 (M00130)
Inositol phosphate metabolism, Ins(1,3,4)P3 => phytate (M00132)
